Protein sumoylation in Talaromyces pinophilus

Class: Protein modification. Proteins placed by automatic annotation (unreviewed entries).

Other members. Genes: TCE0_015f02009 (A0A6V8GZH2), TCE0_015f02564 (A0A6V8H0C3), TCE0_041f13395 (A0A6V8HGD7)
